L-arginine biosynthesis II (acetyl cycle) in Saccharina japonica
Subsystem of 16bestgem Saccharina japonica, a genome-scale metabolic model of Saccharina japonica. It holds 9 reactions and 22 genes.

reaction | equation | compartment | EC | gene rule | PMID
ACETYLORNTRANSAM-RXN: N2-Acetyl-L-ornithine:2-oxoglutarate aminotransferase | N-acetyl-L-ornithine + 2-oxoglutarate <=> L-glutamate + N-acetyl-L-glutamate 5-semialdehyde | cytosol | - | (SJ07216) or (SJ09475) | -
N-ACETYLGLUTPREDUCT-RXN: N-Acetyl-L-glutamate-5-semialdehyde:NADP+ 5-oxidoreductase | N-acetyl-L-glutamate 5-semialdehyde + NADP+ + phosphate <=> H+ + N-acetylglutamyl-phosphate + NADPH | cytosol | - | (SJ19144) or (SJ17774) or (SJ19186) or (SJ08677) | -
ACETYLGLUTKIN-RXN: ATP:N-acetyl-L-glutamate 5-phosphotransferase | N-acetyl-L-glutamate + ATP <=> N-acetylglutamyl-phosphate + ADP | cytosol | - | (SJ19144) or (SJ17774) or (SJ09366) | -
GLUTAMATE-N-ACETYLTRANSFERASE-RXN: glutamate N-acetyltransferase | L-glutamate + N-acetyl-L-ornithine => N-acetyl-L-glutamate + L-ornithine | cytosol | - | (SJ13368) or (SJ18007) or (SJ05827) | -
N-ACETYLTRANSFER-RXN: acetyl-CoA:L-glutamate N-acetyltransferase | L-glutamate + acetyl-CoA <=> CoA + H+ + N-acetyl-L-glutamate | cytosol | - | (SJ18007) or (SJ13368) or (SJ09581) or (SJ05827) or (SJ17774) | -
ORNCARBAMTRANSFER-RXN: Carbamoyl-phosphate:L-ornithine carbamoyltransferase | L-ornithine + carbamoyl phosphate <=> H+ + L-citrulline + phosphate | cytosol | - | (SJ18541) or (SJ07036) | -
ARGSUCCINSYN-RXN: L-Citrulline:L-aspartate ligase (AMP-forming) | L-aspartate + L-citrulline + ATP => H+ + L-arginino-succinate + diphosphate + AMP | cytosol | - | SJ10377 | -
ARGSUCCINLYA-RXN: N-(L-Argininosuccinate) arginie-lyase | L-arginino-succinate <=> L-arginine + fumarate | cytosol | - | (SJ20639) or (SJ07033) | -
CARBPSYN-RXN: Carbon-dioxide:L-glutamine amido-ligase (ADP-forming, | 2 ATP + L-glutamine + hydrogencarbonate + H2O => L-glutamate + carbamoyl phosphate + 2 ADP + phosphate + 2 H+ | cytosol | - | (SJ13851 and SJ13852) or (SJ17851) or (SJ11195) or (SJ13852) or (SJ04236) or (SJ15949) | -

Genes: SJ19144, SJ17774, SJ09366, SJ07216, SJ09475, SJ20639, SJ07033, SJ10377, SJ13851, SJ13852, SJ17851, SJ11195, SJ04236, SJ15949, SJ13368, SJ18007, SJ05827, SJ19186, SJ08677, SJ09581, SJ18541, SJ07036